# Protein homeostasis > ubiquitin-proteasome system > ubiquitin-fold protein conjugation > Cullin-based ubiquitylation complexes > CUL3-BTB E3 ubiquitin ligase complexes > BTB/POZ substrate adaptor activities > substate adaptor (LRB)

Organism: Triticum aestivum
Source: MapMan bin assignment (PLAZA 5.0)

Genes assigned to this bin (38):
- LOC123058007 (BTB/POZ domain-containing protein POB1)
- LOC123077524 (BTB/POZ domain-containing protein POB1-like)
- LOC123082795 (BTB/POZ domain-containing protein POB1)
- LOC123082796 (BTB/POZ domain-containing protein POB1-like)
- LOC123082797 (BTB/POZ domain-containing protein At2g46260-like)
- LOC123087801 (BTB/POZ domain-containing protein At2g46260)
- LOC123101556 (BTB/POZ domain-containing protein POB1-like)
- LOC123104793 (BTB/POZ domain-containing protein POB1-like)
- LOC123107699 (BTB/POZ domain-containing protein At4g01160-like)
- LOC123107705 (BTB/POZ domain-containing protein POB1-like)
- LOC123113075 (BTB/POZ domain-containing protein At2g46260)
- LOC123116851 (BTB/POZ domain-containing protein At4g01160-like)
- LOC123116852 (BTB/POZ domain-containing protein POB1-like)
- LOC123116853 (BTB/POZ domain-containing protein POB1-like)
- LOC123116855 (BTB/POZ domain-containing protein At2g46260-like)
- LOC123117597 (BTB/POZ domain-containing protein At2g46260)
- LOC123122593 (BTB/POZ domain-containing protein POB1)
- LOC123122594 (BTB/POZ domain-containing protein At2g46260)
- LOC123122596 (BTB/POZ domain-containing protein POB1-like)
- LOC123123615 (BTB/POZ domain-containing protein At2g46260)
- LOC123123616 (BTB/POZ domain-containing protein At2g46260)
- LOC123125432 (BTB/POZ domain-containing protein POB1-like)
- LOC123126064 (BTB/POZ domain-containing protein POB1)
- LOC123126070 (BTB/POZ domain-containing protein At2g46260-like)
- LOC123147881 (BTB/POZ domain-containing protein POB1)
- LOC123147883 (BTB/POZ domain-containing protein POB1)
- LOC123155863 (BTB/POZ domain-containing protein POB1)
- LOC123156006 (BTB/POZ domain-containing protein POB1)
- LOC123164636 (BTB/POZ domain-containing protein POB1)
- LOC123164637 (BTB/POZ domain-containing protein POB1)
- LOC123190162 (BTB/POZ domain-containing protein POB1)
- TraesCS3A03G0258400
- TraesCS4A03G0894200
- TraesCS4A03G0894500
- TraesCS4A03G0895500
- TraesCS5A03G0863100
- TraesCS5B03G0907200
- TraesCS5B03G1238800

Identifier: 19.2.2.8.2.2.2
Parent bin: Protein homeostasis > ubiquitin-proteasome system > ubiquitin-fold protein conjugation > Cullin-based ubiquitylation complexes > CUL3-BTB E3 ubiquitin ligase complexes > BTB/POZ substrate adaptor activities
